NAD metabolism in Prevotella nanceiensis DSM 19126
Subsystem of AGORA2 Prevotella nanceiensis DSM 19126, a genome-scale metabolic model of Prevotella nanceiensis DSM 19126, version 2.01. It holds 14 reactions and 13 genes.
Reactions are grouped by the subsystem they have in other AGORA2 strains.

1. NAD Kinase (NADK), EC 2.7.1.23
   ATP + NAD+ → ADP + H+ + NADP+  (cytoplasm)
   Genes: g.29667.CDS.776

2. NAD kinase (dTTP) (NADK2), EC 2.7.1.23
   dTTP + NAD+ → dTDP + H+ + NADP+  (cytoplasm)
   Genes: g.29667.CDS.776

3. nicotinamide-nucleotide adenylyltransferase (NMNAT), EC 2.7.7.1, 2.7.7.18
   ATP + H+ + NMN → NAD+ + Diphosphate  (cytoplasm)
   Genes: g.29667.CDS.764

4. NMN phosphatase (NMNPH), EC 3.1.3.2
   ADP + H+ + NMN → ATP + N-Ribosylnicotinamide  (cytoplasm)
   Genes: g.29667.CDS.1133

5. Purine-Nucleoside Phosphorylase (PNP), EC 2.4.2.-, 2.4.2.1
   phosphate + N-Ribosylnicotinamide ⇌ H+ + Nicotinamide + alpha-D-Ribose 1-phosphate  (cytoplasm)
   Genes: g.29667.CDS.264 or g.29667.CDS.577

6. nicotinamidase (NNAM), EC 3.5.1.19
   H2O + Nicotinamide → Nicotinate + Ammonium  (cytoplasm)
   Genes: g.29667.CDS.1095

7. NAPRTase (NAPRT), EC 2.4.2.11
   H+ + Nicotinate + 5-Phospho-alpha-D-ribose 1-diphosphate → Nicotinate D-ribonucleotide + Diphosphate  (cytoplasm)
   Genes: g.29667.CDS.1514

8. Nicotinate-Nucleotide Adenylyltransferase (NNATr), EC 2.7.7.1, 2.7.7.18
   ATP + H+ + Nicotinate D-ribonucleotide → Deamino-NAD+ + Diphosphate  (cytoplasm)
   Genes: 1122988.3.806_4.peg

9. NAD synthase (nh3) (NADS1), EC 6.3.1.5, 6.3.5.1
   ATP + Deamino-NAD+ + Ammonium → AMP + H+ + NAD+ + Diphosphate  (cytoplasm)
   Genes: 1122988.3.316.peg

10. NAD Synthase (Glutamine-Hydrolysing) (NADS2), EC 6.3.5.1
   ATP + Deamino-NAD+ + L-glutamine + H2O → AMP + L-glutamate + H+ + NAD+ + Diphosphate  (cytoplasm)
   Genes: g.29667.CDS.324

11. Nicotinate-nucleotide dimethylbenzimidazole phosphoribosyltransferase (NNDMBRT), EC 2.4.2.21
   5,6-Dimethylbenzimidazole + Nicotinate D-ribonucleotide → N1-(5-Phospho-alpha-D-ribosyl)-5,6-dimethylbenzimidazole + H+ + Nicotinate  (cytoplasm)

12. nucleotide phosphatase (NP1_r), EC 2.4.2.1
   H+ + Nicotinate + alpha-D-Ribose 1-phosphate ⇌ Nicotinate D-ribonucleoside + phosphate  (cytoplasm)
   Genes: g.29667.CDS.577 or g.29667.CDS.264

13. Nicotinate D-Ribonucleoside Kinase (NICRNS), EC 2.7.1.173
   ATP + Nicotinate D-ribonucleoside → ADP + H+ + Nicotinate D-ribonucleotide  (cytoplasm)

14. Nicotinate D-Ribonucleotide Phosphohydrolase (NT5C), EC 3.1.3.-, 3.1.3.5
   H2O + Nicotinate D-ribonucleotide → Nicotinate D-ribonucleoside + phosphate  (cytoplasm)
   Genes: g.29667.CDS.1061 or g.29667.CDS.1495 or g.29667.CDS.640